AMP biosynthesis via salvage pathway in Caulochytrium protostelioides

Class: Purine metabolism. Proteins placed by automatic annotation (unreviewed entries).

Sub-pathway: AMP from adenosine
Step 1 of 1: adenosine kinase (EC 2.7.1.20). Genes: CXG81DRAFT_15098 (A0A4P9X1Z8)
  adenosine + ATP = AMP + ADP + H(+) [RHEA:20824]
